Organism: Oryza alta
Source: MapMan bin assignment (PLAZA 5.0)

Genes assigned to this bin (2):
- GWHGAZTO008405
- GWHGAZTO060738

MapMan bin: Lipid metabolism > phytosterol biosynthesis > plant sterol pathway > sterol delta24 reductase
Identifier: 5.5.1.7
Parent bin: Lipid metabolism > phytosterol biosynthesis > plant sterol pathway
